A KEGG organism pathway
Organism: Streptomyces nojiriensis (Prokaryotes > Bacteria > Actinomycetota > Streptomyces)
Derived from the reference map by orthology, which does not show that the pathway is active here.
Only part of this genome's gene assignments is listed here.

Interactions and regulation (reference wiring, genes placed by orthology):
- JYK04_05761 [MMAB] activates Cob(II)alamin by binding.
- Cobamide coenzyme activates mutB_1/mutA.

Genes:
- metH (JYK04_02312): Methionine synthase [K00548; EC 2.1.1.13]
- JYK04_05761: Cob(I)yrinic acid a,c-diamide adenosyltransferase [K00798; EC 2.5.1.17]
- mutB_1 (JYK04_06320): putative methylmalonyl-CoA mutase large subunit [K01847; EC 5.4.99.2]
- mutA (JYK04_06321): putative methylmalonyl-CoA mutase small subunit [K01847; EC 5.4.99.2]

The pathway described above: Cobalamin transport and metabolism - Streptomyces nojiriensis
KEGG pathway snf04980
Class: Organismal Systems > Digestive system
